lysine degradation II

Organism: Zea mays CML52
Source: MaizeGDB_E2P2_CML52 E2P2 pathway table (computationally predicted pathway/genome database)

Reactions in order:
1. L-lysine + 2-oxoglutarate + NADPH + H+ => H2O + NADP+ + L-saccharopine (EC 1.5.1.8; 1.5.1.8-RXN)
   no enzyme is linked to this step in the database
2. L-saccharopine + H2O + NAD+ => L-glutamate + (S)-2-amino-6-oxohexanoate + NADH + H+ (EC 1.5.1.9; 1.5.1.9-RXN)
   enzyme: saccharopine dehydrogenase (NAD(+), L-glutamate-forming), encoded by Zm00019ab047060, Zm00019ab182800, Zm00019ab216940, Zm00019ab246760, Zm00019ab427890, Zm00019ab427900, Zm00019ab427910, Zm00019ab427920, Zm00019ab427930
3. H2O + (S)-2-amino-6-oxohexanoate + NAD+ => 2 H+ + L-2-aminoadipate + NADH (EC 1.2.1.31; ALLYSINE-DEHYDROG-RXN)
   no enzyme is linked to this step in the database
4. L-2-aminoadipate + 2-oxoglutarate => L-glutamate + 2-oxoadipate (EC 2.6.1.39; 2-AMINOADIPATE-AMINOTRANSFERASE-RXN)
   no enzyme is linked to this step in the database
5. 2-oxoadipate + NAD+ + coenzyme A => CO2 + NADH + glutaryl-CoA (EC 1.2.1; 2-KETO-ADIPATE-DEHYDROG-RXN)
   no enzyme is linked to this step in the database
6. glutaryl-CoA + an oxidized electron-transfer flavoprotein + H+ <=> (E)-glutaconyl-CoA + a reduced electron-transfer flavoprotein (GLUTARYL-COA-DEHYDROG-RXN)
   no enzyme is linked to this step in the database
7. (E)-glutaconyl-CoA + H+ => CO2 + crotonyl-CoA (EC 4.1.1.70; GLUTACONYL-COA-DECARBOXYLASE-RXN)
   no enzyme is linked to this step in the database
8. crotonyl-CoA + H2O <=> (3R)-3-hydroxybutanoyl-CoA (EC 4.2.1.55; 3-HYDROXBUTYRYL-COA-DEHYDRATASE-RXN)
   no enzyme is linked to this step in the database
9. (3R)-3-hydroxybutanoyl-CoA + NAD+ => acetoacetyl-CoA + NADH + H+ (EC 1.1.1.36; BHBDCLOS-RXN)
   no enzyme is linked to this step in the database
10. acetoacetyl-CoA + coenzyme A <=> 2 acetyl-CoA (EC 2.3.1.16, 2.3.1.9; ACETYL-COA-ACETYLTRANSFER-RXN)
   enzyme: acetyl-CoA C-acyltransferase, encoded by Zm00019ab212160, Zm00019ab218030, Zm00019ab248520

Genes (12): Zm00019ab047060, Zm00019ab182800, Zm00019ab216940, Zm00019ab246760, Zm00019ab427890, Zm00019ab427900, Zm00019ab427910, Zm00019ab427920, Zm00019ab427930, Zm00019ab212160, Zm00019ab218030, Zm00019ab248520

Identifier: LYSINE-DEG2-PWY
Synonyms: lysine degradation I
Pathway class: L-lysine Degradation
Evidence in the reference record: experimental
References: PMID 14576281

Summary (from the reference record of this pathway):
In plants, the essential amino acid lysine is catabolized via the alpha-amino adipate pathway. The lysine catabolism pathway is an important route for balancing lysine levels, mostly because high level lysine is toxic to plants. In Arabidopsis, a bifunctional gene encodes the first two enzymes of the pathway, lysine-ketoglutarate reductase (LKR) and saccharopine dehydrogenase (SDH). The LKR/SDH activity was up-regulated by the plant hormone ABA and by sugar starvation which suggested a role of lysine catabolism in the regulation of carbon/nitrogen partitioning [PMID 14576281].
